# Citrate cycle (TCA cycle) - Tetragenococcus koreensis
KEGG pathway tkr00020
Organism: Tetragenococcus koreensis (Prokaryotes > Bacteria > Bacilli > Tetragenococcus)
The steps and any description are KEGG's general ones. This genome's genes are matched to them by orthology.
Class: Metabolism > Carbohydrate metabolism

Pyruvate oxidation, pyruvate => acetyl-CoA (module M00307, complete in this genome)
Step 1: Pyruvate + Thiamin diphosphate => 2-(alpha-Hydroxyethyl)thiamine diphosphate. Pyruvate + Thiamin diphosphate <=> 2-(alpha-Hydroxyethyl)thiamine diphosphate + CO2 (R00014, EC 1.2.4.1). Catalysed by pyruvate dehydrogenase E1 component subunit alpha: pdhA (C7K43_03920); pyruvate dehydrogenase E1 component subunit beta: C7K43_03915.
Step 2: 2-(alpha-Hydroxyethyl)thiamine diphosphate + Enzyme N6-(lipoyl)lysine <=> [Dihydrolipoyllysine-residue acetyltransferase] S-acetyldihydrolipoyllysine + Thiamin diphosphate (R03270, EC 1.2.4.1). Catalysed by pyruvate dehydrogenase E1 component subunit alpha: pdhA; pyruvate dehydrogenase E1 component subunit beta: C7K43_03915.
Step 3: [Dihydrolipoyllysine-residue acetyltransferase] S-acetyldihydrolipoyllysine <=> Acetyl-CoA + Enzyme N6-(dihydrolipoyl)lysine. Acetyl-CoA + Enzyme N6-(dihydrolipoyl)lysine <=> CoA + [Dihydrolipoyllysine-residue acetyltransferase] S-acetyldihydrolipoyllysine (R02569, EC 2.3.1.12). Catalysed by pyruvate dehydrogenase E2 component (dihydrolipoyllysine-residue acetyltransferase): C7K43_01010, C7K43_03910.
  Alternative to steps 1-3: Pyruvate => Acetyl-CoA. Pyruvate + CoA + NAD+ <=> Acetyl-CoA + CO2 + NADH + H+ (R00209, EC 1.2.1.104). Catalysed by pyruvate dehydrogenase E1 component subunit alpha: pdhA; pyruvate dehydrogenase E1 component subunit beta: C7K43_03915; dihydrolipoyl dehydrogenase: lpdA (C7K43_00995), lpdA (C7K43_03905); pyruvate dehydrogenase E2 component (dihydrolipoyllysine-residue acetyltransferase): C7K43_01010, C7K43_03910. Alternatively: 2 Reduced ferredoxin + Acetyl-CoA + CO2 + 2 H+ <=> 2 Oxidized ferredoxin + Pyruvate + CoA (R01196, EC 1.2.7.1). Catalysed by pyruvate-ferredoxin/flavodoxin oxidoreductase: nifJ (C7K43_06665). Alternatively: Pyruvate + CoA + Oxidized flavodoxin <=> Acetyl-CoA + CO2 + Reduced flavodoxin (R10866, EC 1.2.8.1). Catalysed by pyruvate-ferredoxin/flavodoxin oxidoreductase: nifJ.
Step 4: Enzyme N6-(dihydrolipoyl)lysine <=> Enzyme N6-(lipoyl)lysine. Enzyme N6-(dihydrolipoyl)lysine + NAD+ <=> Enzyme N6-(lipoyl)lysine + NADH + H+ (R07618, EC 1.8.1.4). Catalysed by dihydrolipoyl dehydrogenase: lpdA.

Further reactions
  Fumarate <=> (S)-Malate. (S)-Malate <=> Fumarate + H2O (R01082, EC 4.2.1.2). Catalysed by fumarate hydratase, class II: C7K43_06895.
  Oxaloacetate => Phosphoenolpyruvate. ATP + Oxaloacetate <=> ADP + Phosphoenolpyruvate + CO2 (R00341, EC 4.1.1.49). Catalysed by phosphoenolpyruvate carboxykinase (ATP): C7K43_07260.
  Pyruvate => Oxaloacetate. ATP + Pyruvate + HCO3- <=> ADP + Orthophosphate + Oxaloacetate (R00344, EC 6.4.1.1). Catalysed by pyruvate carboxylase: C7K43_03875.

Modules complete in this genome
  Gluconeogenesis, oxaloacetate => fructose-6P (M00003)
  Pyruvate oxidation, pyruvate => acetyl-CoA (M00307)
